Organism: Halalkaliarchaeum desulfuricum AArc-Sl, genome GCF_002952775.1 (Euryarchaeota); 3 of 8 orthologous groups of one pathway present.

- CysH, Phosphoadenylyl sulfate (PAPS) reductase (COG0175; EC 1.8.4.8): AArcSl_RS09305 (WP_119818104.1, 323 aa)
- CysE, Serine acetyltransferase (COG1045; EC 2.3.1.30): AArcSl_RS10495 (WP_119818742.1, 294 aa)
- CysK, Cysteine synthase (COG0031; EC 2.5.1.47): AArcSl_RS03160 (WP_119814925.1, 314 aa), AArcSl_RS07015 (WP_119816921.1, 326 aa), AArcSl_RS07935 (WP_119817404.1, 300 aa), AArcSl_RS12555 (WP_119819818.1, 348 aa)
Not found in this genome: CysN (COG2895), MET3 (COG2046), CysC (COG0529), CysJ (COG0369), CysI (COG0155)

Pathway or system: Cysteine biosynthesis.
